Pyruvate fermentation in Frisingicoccus caecimuris

Class: Fermentation. Proteins placed by automatic annotation (unreviewed entries).

Sub-pathway: formate from pyruvate
Step 1 of 1: formate C-acetyltransferase (EC 2.3.1.54). Genes: EV212_10543 (A0A4R2LCF7)
  formate + acetyl-CoA = pyruvate + CoA [RHEA:11844]
